One subsystem of Gut microbiome atlas model msp_1526, a genome-scale metabolic model of unclassified Succinatimonas (metagenomic species pangenome msp_1526): 4 reactions.
The model file names no subsystems; reactions are grouped by the subsystem or pathway that their identifiers have in BiGG, VMH, KEGG or MetaCyc, so a group may be only a fragment of its pathway.

- H2O + NAD + Indoleacetaldehyde → NADH + 2 H+ + Indoleacetate in the cytosol. Indole-3-acetaldehyde:NAD+ oxidoreductase (EC 1.2.1.3), no gene assigned.
- H2O + Indole-3-acetamide → NH3 + Indoleacetate in the cytosol. Indole-3-acetamide amidohydrolase (EC 3.5.1.4), no gene assigned.
- 2 H+ + 2-Amino-3-carboxymuconate semialdehyde ⇌ CO2 + 2-Aminomuconate semialdehyde in the cytosol. 2-Amino-3-carboxymuconate semialdehyde carboxy-lyase (EC 4.1.1.45), no gene assigned.
- H2O + NAD + 5-Hydroxyindoleacetaldehyde → NADH + 2 H+ + 5-Hydroxyindoleacetate in the cytosol. 5-Hydroxyindoleacetaldehyde:NAD+ oxidoreductase (EC 1.2.1.3), no gene assigned.

Subsystem: Tryptophan metabolism